# Fructose and mannose metabolism - Liberibacter crescens
KEGG pathway lcc00051
Organism: Liberibacter crescens (Prokaryotes > Bacteria > Alphaproteobacteria > Liberibacter)
Genes are placed on KEGG's reference pathway by orthology. The organism may not use every step.
Class: Metabolism > Carbohydrate metabolism

## Reactions
* D-Fructose 6-phosphate <=> D-Fructose 1,6-bisphosphate. Diphosphate + D-Fructose 6-phosphate <=> Orthophosphate + D-Fructose 1,6-bisphosphate (R00764, EC 2.7.1.90). Catalysed by diphosphate-dependent phosphofructokinase: B488_09230.
* D-Fructose 1,6-bisphosphate <=> D-Glyceraldehyde 3-phosphate. D-Fructose 1,6-bisphosphate <=> Glycerone phosphate + D-Glyceraldehyde 3-phosphate (R01068, EC 4.1.2.13). Catalysed by fructose-bisphosphate aldolase, class I: B488_12160.
* D-Glyceraldehyde 3-phosphate <=> Glycerone phosphate (R01015, EC 5.3.1.1). Catalysed by triosephosphate isomerase (TIM): B488_04610.
* D-Fructose 1-phosphate <=> Glycerone phosphate + D-Glyceraldehyde (R02568, EC 4.1.2.13). Catalysed by fructose-bisphosphate aldolase, class I: B488_12160.
* D-Mannose => D-Mannose 6-phosphate. Protein N(pi)-phospho-L-histidine + D-Mannose <=> Protein histidine + D-Mannose 6-phosphate (R02630, EC 2.7.1.191). Catalysed by mannose PTS system EIIA component: B488_13590.
